Organism: Streptococcus pneumoniae R6. Proteins placed by automatic annotation (unreviewed entries).

Sub-pathway: L-homoserine from L-aspartate
Step 1 of 3: aspartate kinase (EC 2.7.2.4). Genes: lysC (spr0374, Q8DR20)
  L-aspartate + ATP = 4-phospho-L-aspartate + ADP [RHEA:23776]
Step 2 of 3: aspartate-semialdehyde dehydrogenase (EC 1.2.1.11). Genes: asd (spr0918, Q8DQ00)
  L-aspartate 4-semialdehyde + phosphate + NADP(+) = 4-phospho-L-aspartate + NADPH + H(+) [RHEA:24284]
Step 3 of 3: homoserine dehydrogenase (EC 1.1.1.3). Genes: hom (spr1219, Q8DPE1)
  L-homoserine + NADP(+) = L-aspartate 4-semialdehyde + NADPH + H(+) [RHEA:15761]

Pathway: L-methionine biosynthesis via de novo pathway (amino-acid biosynthesis) in Streptococcus pneumoniae R6.
